L-lysine degradation via saccharopine pathway in Luteococcus japonicus LSP_Lj1

Class: Amino-acid degradation. Proteins placed by automatic annotation (unreviewed entries).

Other members. Genes: FM114_16215 (A0A1R4KNF0)
